Organism: Aspergillus ellipticus CBS 707.79. Proteins placed by automatic annotation (unreviewed entries).

Sub-pathway: L-homoserine from L-aspartate
Step 3 of 3: homoserine dehydrogenase (EC 1.1.1.3). Genes: BO71DRAFT_367326 (A0A319CYG0)
  L-homoserine + NADP(+) = L-aspartate 4-semialdehyde + NADPH + H(+) [RHEA:15761]

Not placed at a step:
Other members. Genes: BO71DRAFT_430657 (A0A319D8J2)

Pathway: L-methionine biosynthesis via de novo pathway (amino-acid biosynthesis) in Aspergillus ellipticus CBS 707.79.
